Organism: Mesorhizobium metallidurans STM 2683. Proteins placed by automatic annotation (unreviewed entries).

Sub-pathway: L-homocysteine from O-succinyl-L-homoserine
Step 1 of 1. Genes: metZ (MESS2_1030009, M5EFK8)
  O-succinyl-L-homoserine + hydrogen sulfide = L-homocysteine + succinate [RHEA:27826]

Sub-pathway: L-homoserine from L-aspartate
Step 1 of 3: aspartate kinase (EC 2.7.2.4). Genes: lysC (MESS2_1510022, M5ELZ6)
  L-aspartate + ATP = 4-phospho-L-aspartate + ADP [RHEA:23776]
Step 2 of 3: aspartate-semialdehyde dehydrogenase (EC 1.2.1.11). Genes: asd (MESS2_1270047, M5EJ41)
  L-aspartate 4-semialdehyde + phosphate + NADP(+) = 4-phospho-L-aspartate + NADPH + H(+) [RHEA:24284]

Sub-pathway: L-methionine from L-homocysteine (MetH route)
Step 1 of 1: methionine synthase (EC 2.1.1.13). Genes: metH (MESS2_300070, M5EPW8)
  (6S)-5-methyl-5,6,7,8-tetrahydrofolate + L-homocysteine = (6S)-5,6,7,8-tetrahydrofolate + L-methionine [RHEA:11172]

Sub-pathway: O-acetyl-L-homoserine from L-homoserine
Step 1 of 1: homoserine O-acetyltransferase (EC 2.3.1.31). Genes: metA (MESS2_p120008, M5EZ21), metX (MESS2_1480127, M5EZV2)
  L-homoserine + acetyl-CoA = O-acetyl-L-homoserine + CoA [RHEA:13701]

Not placed at a step:
Other members. Genes: hom (MESS2_520006, M5ESU3)

Pathway: L-methionine biosynthesis via de novo pathway (amino-acid biosynthesis) in Mesorhizobium metallidurans STM 2683.
